# Protein modification > lipidation > Cys-linked S-acylation > group-B protein S-acyltransferase activities > protein S-acyltransferase (PAT11)

Organism: Glycine max
Source: MapMan bin assignment (MapMan store resource 533)

Genes assigned to this bin (2):
- LOC100792359 (protein S-acyltransferase 11)
- glyma.09g281400

Identifier: 18.3.3.2.1
Parent bin: Protein modification > lipidation > Cys-linked S-acylation > group-B protein S-acyltransferase activities
